MapMan bin: Cytoskeleton > actin and tubulin folding > Prefoldin co-chaperone complex > PFD2 component
Species: Chondrus crispus
Database: MapMan bin assignment (Mercator4 X4, Ensembl Plants 39)
Identifier: 20.3.2.2
Parent bin: Cytoskeleton > actin and tubulin folding > Prefoldin co-chaperone complex

Genes assigned to this bin (1):
- CHC_T00007017001 (hypothetical protein)
